Organism: Coffea canephora
Source: MapMan bin assignment (PLAZA 5.0)

Genes assigned to this bin (1):
- Cc01_g16810

MapMan bin: RNA processing > organelle machinery > RNA modification > C-to-U RNA editing > PPR-type RNA editing factor activities > RNA editing factor (MEF25)
Identifier: 16.11.3.3.4.30
Parent bin: RNA processing > organelle machinery > RNA modification > C-to-U RNA editing > PPR-type RNA editing factor activities
